# Ribosome - Stutzerimonas chloritidismutans
KEGG pathway pchl03010
Organism: Stutzerimonas chloritidismutans (Prokaryotes > Bacteria > other Gammaproteobacteria > Stutzerimonas)
The steps and any description are KEGG's general ones. This genome's genes are matched to them by orthology.
Only part of this genome's gene assignments is listed here.
Class: Genetic Information Processing > Translation

## Genes
* rplA (LLJ08_17335): large subunit ribosomal protein L1 [K02863]
* rplJ (LLJ08_17330): large subunit ribosomal protein L10 [K02864]
* rplK (LLJ08_17340): large subunit ribosomal protein L11 [K02867]
* rplM (LLJ08_15875): large subunit ribosomal protein L13 [K02871]
* rplN (LLJ08_17235): large subunit ribosomal protein L14 [K02874]
* rplO (LLJ08_17190): large subunit ribosomal protein L15 [K02876]
* rplP (LLJ08_17250): large subunit ribosomal protein L16 [K02878]
* rplQ (LLJ08_17155): large subunit ribosomal protein L17 [K02879]
* rplR (LLJ08_17205): large subunit ribosomal protein L18 [K02881]
* rplS (LLJ08_15210): large subunit ribosomal protein L19 [K02884]
* rplB (LLJ08_17270): large subunit ribosomal protein L2 [K02886]
* rplT (LLJ08_08830): large subunit ribosomal protein L20 [K02887]
* rplU (LLJ08_16400): large subunit ribosomal protein L21 [K02888]
* rplV (LLJ08_17260): large subunit ribosomal protein L22 [K02890]
* rplW (LLJ08_17275): large subunit ribosomal protein L23 [K02892]
* rplX (LLJ08_17230): large subunit ribosomal protein L24 [K02895]
* LLJ08_04660: 50S ribosomal protein L25/general stress protein Ctc [K02897]
* rpmA (LLJ08_16395): large subunit ribosomal protein L27 [K02899]
* rpmB (LLJ08_20220): large subunit ribosomal protein L28 [K02902]
* rpmC (LLJ08_17245): large subunit ribosomal protein L29 [K02904]
* rplC (LLJ08_17285): large subunit ribosomal protein L3 [K02906]
* rpmD (LLJ08_17195): large subunit ribosomal protein L30 [K02907]
* rpmE (LLJ08_17870): large subunit ribosomal protein L31 [K02909]
* rpmF (LLJ08_07465): large subunit ribosomal protein L32 [K02911]
* rpmG (LLJ08_20215): large subunit ribosomal protein L33 [K02913]
* rpmH (LLJ08_20965): large subunit ribosomal protein L34 [K02914]
* rpmI (LLJ08_08825): large subunit ribosomal protein L35 [K02916]
* rpmJ (LLJ08_17180): large subunit ribosomal protein L36 [K02919]
* rplD (LLJ08_17280): large subunit ribosomal protein L4 [K02926]
* rplE (LLJ08_17225): large subunit ribosomal protein L5 [K02931]
* rplF (LLJ08_17210): large subunit ribosomal protein L6 [K02933]
* rplL (LLJ08_17325): large subunit ribosomal protein L7/L12 [K02935]
* rplI (LLJ08_03045): large subunit ribosomal protein L9 [K02939]
* rpsA (LLJ08_09575): small subunit ribosomal protein S1 [K02945]
* rpsJ (LLJ08_17290): small subunit ribosomal protein S10 [K02946]
* rpsK (LLJ08_17170): small subunit ribosomal protein S11 [K02948]
* rpsL (LLJ08_17310): small subunit ribosomal protein S12 [K02950]
* rpsM (LLJ08_17175): small subunit ribosomal protein S13 [K02952]
* rpsN (LLJ08_17220): small subunit ribosomal protein S14 [K02954]
* rpsO (LLJ08_04050): small subunit ribosomal protein S15 [K02956]
* rpsP (LLJ08_15225): small subunit ribosomal protein S16 [K02959]
* rpsQ (LLJ08_17240): small subunit ribosomal protein S17 [K02961]
* rpsR (LLJ08_03035): small subunit ribosomal protein S18 [K02963]
* rpsS (LLJ08_17265): small subunit ribosomal protein S19 [K02965]
* rpsB (LLJ08_13880): small subunit ribosomal protein S2 [K02967]
* rpsT (LLJ08_16375): small subunit ribosomal protein S20 [K02968]
* rpsU (LLJ08_17655): small subunit ribosomal protein S21 [K02970]
* rpsC (LLJ08_17255): small subunit ribosomal protein S3 [K02982]
* rpsD (LLJ08_17165): small subunit ribosomal protein S4 [K02986]
* rpsE (LLJ08_17200): small subunit ribosomal protein S5 [K02988]
* rpsF (LLJ08_03030): small subunit ribosomal protein S6 [K02990]
* rpsG (LLJ08_17305): small subunit ribosomal protein S7 [K02992]
* rpsH (LLJ08_17215): small subunit ribosomal protein S8 [K02994]
* rpsI (LLJ08_15870): small subunit ribosomal protein S9 [K02996]
